Solute transport > carrier-mediated transport > CDF superfamily > CDF family > zinc cation transporter (Zn-CDF)
Cucumis sativus, MapMan bin assignment (MapMan store resource 536)

Identifier: 24.2.9.2.3
Parent bin: Solute transport > carrier-mediated transport > CDF superfamily > CDF family

Genes assigned to this bin (5):
csav3_1g034600 csav3_1g035690 csav3_3g038750 csav3_3g041990 csav3_6g006770
